Peptidoglycan biosynthesis in Cytobacillus dafuensis

Class: Cell wall biogenesis. Proteins placed by automatic annotation (unreviewed entries).

Member: D-alanine--D-alanine ligase (EC 6.3.2.4). Genes: ddl (FSZ17_03120, A0A5B8Z0C2)
  2 D-alanine + ATP = D-alanyl-D-alanine + ADP + phosphate + H(+) [RHEA:11224]
Member: UDP-N-acetylmuramate dehydrogenase (EC 1.3.1.98). Genes: murB (FSZ17_09395, A0A5B8Z2Y5)
  UDP-N-acetyl-alpha-D-muramate + NADP(+) = UDP-N-acetyl-3-O-(1-carboxyvinyl)-alpha-D-glucosamine + NADPH + H(+) [RHEA:12248]
Member: glutamate racemase (EC 5.1.1.3). Genes: racE (FSZ17_17120, A0A5B8Z791)
  L-glutamate = D-glutamate [RHEA:12813]
Member: UDP-N-acetylmuramoyl-L-alanine--D-glutamate ligase (EC 6.3.2.9). Genes: murD (FSZ17_09380, A0A5B8Z730)
  UDP-N-acetyl-alpha-D-muramoyl-L-alanine + D-glutamate + ATP = UDP-N-acetyl-alpha-D-muramoyl-L-alanyl-D-glutamate + ADP + phosphate + H(+) [RHEA:16429]
Member: UDP-N-acetylglucosamine 1-carboxyvinyltransferase (EC 2.5.1.7). Genes: murA (FSZ17_22085, A0A5B8Z9E1), murA (FSZ17_21855, A0A5B8ZBQ5)
  phosphoenolpyruvate + UDP-N-acetyl-alpha-D-glucosamine = UDP-N-acetyl-3-O-(1-carboxyvinyl)-alpha-D-glucosamine + phosphate [RHEA:18681]
Member: UDP-N-acetylmuramate--L-alanine ligase (EC 6.3.2.8). Genes: murC (FSZ17_17810, A0A5B8Z7V9)
  UDP-N-acetyl-alpha-D-muramate + L-alanine + ATP = UDP-N-acetyl-alpha-D-muramoyl-L-alanine + ADP + phosphate + H(+) [RHEA:23372]
Member: UDP-N-acetylmuramoyl-L-alanyl-D-glutamate--2,6-diaminopimelate ligase (EC 6.3.2.13). Genes: murE (FSZ17_09365, A0A5B8Z7S5)
  UDP-N-acetyl-alpha-D-muramoyl-L-alanyl-D-glutamate + meso-2,6-diaminopimelate + ATP = UDP-N-acetyl-alpha-D-muramoyl-L-alanyl-gamma-D-glutamyl-meso-2,6-diaminopimelate + ADP + phosphate + H(+) [RHEA:23676]
Member: UDP-N-acetylmuramoyl-tripeptide--D-alanyl-D-alanine ligase (EC 6.3.2.10). Genes: murF (FSZ17_03125, A0A5B8Z4W3)
  D-alanyl-D-alanine + UDP-N-acetyl-alpha-D-muramoyl-L-alanyl-gamma-D-glutamyl-meso-2,6-diaminopimelate + ATP = UDP-N-acetyl-alpha-D-muramoyl-L-alanyl-gamma-D-glutamyl-meso-2,6-diaminopimeloyl-D-alanyl-D-alanine + ADP + phosphate + H(+) [RHEA:28374]
Member: phospho-N-acetylmuramoyl-pentapeptide-transferase (EC 2.7.8.13). Genes: mraY (FSZ17_09375, A0A5B8Z3B1)
  UDP-N-acetyl-alpha-D-muramoyl-L-alanyl-gamma-D-glutamyl-meso-2,6-diaminopimeloyl-D-alanyl-D-alanine + di-trans,octa-cis-undecaprenyl phosphate = di-trans,octa-cis-undecaprenyl diphospho-N-acetyl-alpha-D-muramoyl-L-alanyl-D-glutamyl-meso-2,6-diaminopimeloyl-D-alanyl-D-alanine + UMP [RHEA:28386]
Member: undecaprenyldiphospho-muramoylpentapeptide beta-N-acetylglucosaminyltransferase (EC 2.4.1.227). Genes: murG (FSZ17_09390, A0A5B8Z3F4)
  di-trans,octa-cis-undecaprenyl diphospho-N-acetyl-alpha-D-muramoyl-L-alanyl-D-glutamyl-meso-2,6-diaminopimeloyl-D-alanyl-D-alanine + UDP-N-acetyl-alpha-D-glucosamine = di-trans,octa-cis-undecaprenyl diphospho-[N-acetyl-alpha-D-glucosaminyl-(1->4)]-N-acetyl-alpha-D-muramoyl-L-alanyl-D-glutamyl-meso-2,6-diaminopimeloyl-D-alanyl-D-alanine + UDP + H(+) [RHEA:31227]
Other members. Genes: FSZ17_00080 (A0A5B8YYX4), FSZ17_09355 (A0A5B8Z2Z2), FSZ17_09360 (A0A5B8Z322), FSZ17_08700 (A0A5B8Z397), FSZ17_15310 (A0A5B8Z6B9), FSZ17_15560 (A0A5B8ZAD3), FSZ17_16090 (A0A5B8ZAV7), FSZ17_11800 (A0A5B8ZB05), FSZ17_16520 (A0A5B8ZB29)
